DUMP biosynthesis in Micromonospora cremea

Class: Pyrimidine metabolism. Proteins placed by automatic annotation (unreviewed entries).

Sub-pathway: dUMP from dCTP
Step 1 of 1: dCTP deaminase (dUMP-forming) (EC 3.5.4.30). Genes: dcd (SAMN04489832_4830, A0A1N6A2W3)
  dCTP + 2 H2O = dUMP + NH4(+) + diphosphate [RHEA:19205]

Sub-pathway: dUMP from dCTP (dUTP route)
Step 2 of 2: dUTP diphosphatase (EC 3.6.1.23). Genes: dut (SAMN04489832_6440, A0A1N6B038)
  dUTP + H2O = dUMP + diphosphate + H(+) [RHEA:10248]
